Protoheme biosynthesis in Brevibacterium luteolum

Class: Porphyrin-containing compound metabolism. Proteins placed by automatic annotation (unreviewed entries).

Member: coproporphyrinogen III oxidase (coproporphyrin-forming) (EC 1.3.3.15). Genes: hemG (CJ198_02625, A0A2N6PL58)
  coproporphyrinogen III + 3 O2 = coproporphyrin III + 3 H2O2 [RHEA:43436]
Member: coproporphyrin ferrochelatase (EC 4.99.1.9). Genes: cpfC (CJ198_02720, A0A2N6PL80)
  Fe-coproporphyrin III + 2 H(+) = coproporphyrin III + Fe(2+) [RHEA:49572]
